Coenzyme metabolism > prenylquinone biosynthesis > solanesyl diphosphate synthase activities > solanesyl diphosphate synthase (SPS1/2)
Panicum hallii, MapMan bin assignment (PLAZA 5.0)

Identifier: 7.8.2.1
Parent bin: Coenzyme metabolism > prenylquinone biosynthesis > solanesyl diphosphate synthase activities

Genes assigned to this bin (2):
- Pahal.3G165200
- Pahal.3G355400
